Redox Metabolism in Modestobacter marinus BC501
Subsystem of EMBL GEMs Modestobacter marinus BC501, a genome-scale metabolic model of Modestobacter marinus BC501. It holds 5 reactions and 10 genes.
The model file names no subsystems; reactions are grouped by the subsystem or pathway that their identifiers have in BiGG, VMH, KEGG or MetaCyc, so a group may be only a fragment of its pathway.

1. Aldehyde dehydrogenase  formaldehyde  NAD (ALDD1), EC 1.2.1.46
   Formaldehyde + H2O + Nicotinamide adenine dinucleotide -> Formate + 2 H+ + Nicotinamide adenine dinucleotide - reduced  (cytosol)
   Genes: WP_014741994.1 or WP_014742743.1 or WP_014743062.1 or WP_014743349.1

2. BMNMSHS
   Mycothiol (reduced) + Bimane -> 2 H+ + Bimane conjugated mycothiol (mtb)  (cytosol)

3. Cys-1D-myo-inositol 2-deoxy-D-glucopyranoside synthase (CIGAMS)
   ATP + L-Cysteine + 1D-myo-inositol 2-deoxy-D-glucopyranoside -> AMP + 2 H+ + Diphosphate + Cys-1D-myo-inositol 2-deoxy-D-glucopyranoside  (cytosol)
   Genes: WP_014740610.1

4. CYTBD2
   2 H+ [cytosol] + Menaquinol 8 [cytosol] + 0.5 O2 [cytosol] -> H2O [cytosol] + Menaquinone 8 [cytosol] + 2 H+ [extracellular space]
   Genes: WP_014738173.1 and WP_014741963.1 and WP_014741964.1 and WP_014741965.1

5. Formyl coa hydrolase (FCOAH2), EC 3.1.2.10
   Formyl-CoA + H2O -> Coenzyme A + Formate + H+  (cytosol)
   Genes: WP_014741396.1

Genes: WP_014741994.1, WP_014742743.1, WP_014743062.1, WP_014743349.1, WP_014740610.1, WP_014738173.1, WP_014741963.1, WP_014741964.1, WP_014741965.1, WP_014741396.1